Cell division > cell cycle organisation > metaphase to anaphase transition > Anaphase-Promoting Complex/Cyclosome (APC/C)-dependent ubiquitination > APC/C E3 ubiquitin protein ligase complex > catalytic core subcomplex
Spirodela polyrhiza, MapMan bin assignment (MapMan store resource 545)

Identifier: 13.2.4.1.1.3
Parent bin: Cell division > cell cycle organisation > metaphase to anaphase transition > Anaphase-Promoting Complex/Cyclosome (APC/C)-dependent ubiquitination > APC/C E3 ubiquitin protein ligase complex
Child terms with annotated genes: Cell division > cell cycle organisation > metaphase to anaphase transition > Anaphase-Promoting Complex/Cyclosome (APC/C)-dependent ubiquitination > APC/C E3 ubiquitin protein ligase complex > catalytic core subcomplex > scaffold component APC2 (1); Cell division > cell cycle organisation > metaphase to anaphase transition > Anaphase-Promoting Complex/Cyclosome (APC/C)-dependent ubiquitination > APC/C E3 ubiquitin protein ligase complex > catalytic core subcomplex > component APC10 (1); Cell division > cell cycle organisation > metaphase to anaphase transition > Anaphase-Promoting Complex/Cyclosome (APC/C)-dependent ubiquitination > APC/C E3 ubiquitin protein ligase complex > catalytic core subcomplex > component APC11 (1)

Cell division > cell cycle organisation > metaphase to anaphase transition > Anaphase-Promoting Complex/Cyclosome (APC/C)-dependent ubiquitination > APC/C E3 ubiquitin protein ligase complex > catalytic core subcomplex > scaffold component APC2 (1):
spipo0g0049800

Cell division > cell cycle organisation > metaphase to anaphase transition > Anaphase-Promoting Complex/Cyclosome (APC/C)-dependent ubiquitination > APC/C E3 ubiquitin protein ligase complex > catalytic core subcomplex > component APC10 (1):
- spipo12g0009500

Cell division > cell cycle organisation > metaphase to anaphase transition > Anaphase-Promoting Complex/Cyclosome (APC/C)-dependent ubiquitination > APC/C E3 ubiquitin protein ligase complex > catalytic core subcomplex > component APC11 (1):
spipo8g0020900
